RNA biosynthesis > RNA polymerase II-dependent transcription > RNA polymerase-II assembly and nuclear import > nuclear import factor (GPN2/QQT1)
Quercus lobata, MapMan bin assignment (PLAZA 5.0)

Identifier: 15.3.1.4
Parent bin: RNA biosynthesis > RNA polymerase II-dependent transcription > RNA polymerase-II assembly and nuclear import

Genes assigned to this bin (1):
- QL12p038161
